Organism: Populus trichocarpa
Source: MapMan bin assignment (PLAZA 5.0)

Genes assigned to this bin (1):
- LOC7492959 (pre-mRNA-splicing factor ATP-dependent RNA helicase DEAH7)

MapMan bin: RNA processing > pre-mRNA splicing > spliceosome assembly and disassembly > RNA helicase activities > RNA helicase (Prp16)
Identifier: 16.2.7.1.6
Parent bin: RNA processing > pre-mRNA splicing > spliceosome assembly and disassembly > RNA helicase activities
